Organism: Malurus elegans. Proteins placed by automatic annotation (unreviewed entries).

Sub-pathway: hypotaurine from L-cysteine
Step 1 of 2: cysteine dioxygenase (EC 1.13.11.20). Genes: Cdo1 (MALELE_R05213, A0A7K6H4H6)
  L-cysteine + O2 = 3-sulfino-L-alanine + H(+) [RHEA:20441]

Pathway: taurine biosynthesis (organosulfur biosynthesis) in Malurus elegans.
